Organism: Absidia repens. Proteins placed by automatic annotation (unreviewed entries).

Other members. Genes: BCR42DRAFT_336100 (A0A1X2I266)

Pathway: glycogen metabolism (glycan biosynthesis) in Absidia repens.
